Organism: Maribacter vaceletii. Proteins placed by automatic annotation (unreviewed entries).

Sub-pathway: L-threonine from L-aspartate
Step 1 of 5: aspartate kinase (EC 2.7.2.4). Genes: CLV91_0612 (A0A495ECE1)
  L-aspartate + ATP = 4-phospho-L-aspartate + ADP [RHEA:23776]
Step 1 of 5: aspartate kinase (EC 2.7.2.4); homoserine dehydrogenase (EC 1.1.1.3). Genes: CLV91_2928 (A0A495DSW9), CLV91_2838 (A0A495DV43)
  L-aspartate + ATP = 4-phospho-L-aspartate + ADP [RHEA:23776]
  L-homoserine + NAD(+) = L-aspartate 4-semialdehyde + NADH + H(+) [RHEA:15757]
  L-homoserine + NADP(+) = L-aspartate 4-semialdehyde + NADPH + H(+) [RHEA:15761]
Step 2 of 5: aspartate-semialdehyde dehydrogenase (EC 1.2.1.11). Genes: asd (CLV91_0967, A0A495EDK9)
  L-aspartate 4-semialdehyde + phosphate + NADP(+) = 4-phospho-L-aspartate + NADPH + H(+) [RHEA:24284]
Step 4 of 5: homoserine kinase (EC 2.7.1.39). Genes: thrB (CLV91_2839, A0A495DU01)
  L-homoserine + ATP = O-phospho-L-homoserine + ADP + H(+) [RHEA:13985]

Pathway: L-threonine biosynthesis (amino-acid biosynthesis) in Maribacter vaceletii.
